Toluene degradation - Candidatus Ponderosibacter sp. Uisw_141_02
KEGG pathway pond00623
Organism: Candidatus Ponderosibacter sp. Uisw_141_02 (Prokaryotes > Bacteria > Alphaproteobacteria > Ponderosibacter)
Derived from the reference map by orthology, which does not show that the pathway is active here.
Only part of this genome's gene assignments is listed here.
Class: Metabolism > Xenobiotics biodegradation and metabolism

Reactions
* 3-Chloro-2-methyldienelactone => 3-Chloro-2-methylmaleylacetate. 3-Chloro-2-methyldienelactone + H2O <=> 3-Chloro-2-methylmaleylacetate (R09220, EC 3.1.1.45). Catalysed by carboxymethylenebutenolidase: ABXT40_03655.
* 2-Chloro-5-methyl-cis-dienelactone => 2-Chloro-5-methylmaleylacetate. 2-Chloro-5-methyl-cis-dienelactone + H2O <=> 2-Chloro-5-methylmaleylacetate (R09222, EC 3.1.1.45). Catalysed by carboxymethylenebutenolidase: ABXT40_03655.
